RNA processing > pre-mRNA splicing > spliceosome-associated non-snRNP factor activities > splicing factor (SCL28/30/33)
Oryza sativa ssp. japonica, MapMan bin assignment (PLAZA 5.0)

Identifier: 16.2.6.2
Parent bin: RNA processing > pre-mRNA splicing > spliceosome-associated non-snRNP factor activities

Genes assigned to this bin (6):
LOC107275752, LOC9268085, LOC4332903, LOC4328900, LOC4344009, LOC4351215
